Pathway: Arginine biosynthesis - Marinitoga piezophila
KEGG pathway mpz00220
Organism: Marinitoga piezophila (Prokaryotes > Bacteria > Thermotogota > Marinitoga)
Projected from a reference pathway through KEGG orthologs, so not all of it need apply to this organism.
Class: Metabolism > Amino acid metabolism

Reactions
N-Acetyl-L-glutamate 5-semialdehyde => N-Acetylornithine. N-Acetylornithine + 2-Oxoglutarate <=> N-Acetyl-L-glutamate 5-semialdehyde + L-Glutamate (R02283, EC 2.6.1.11). Catalysed by acetylornithine/N-succinyldiaminopimelate aminotransferase: Marpi_0579.
N-Acetylornithine + Carbamoyl phosphate => N-Acetyl-L-citrulline. Carbamoyl phosphate + N-Acetylornithine <=> Orthophosphate + N-Acetyl-L-citrulline (R07245, EC 2.1.3.9). Catalysed by N-acetylornithine carbamoyltransferase: Marpi_1704.
Ammonia => L-Glutamine. ATP + L-Glutamate + Ammonia <=> ADP + Orthophosphate + L-Glutamine (R00253, EC 6.3.1.2). Catalysed by glutamine synthetase: Marpi_1879, Marpi_1758.
Carbamoyl phosphate => L-Citrulline. Carbamoyl phosphate + L-Ornithine <=> Orthophosphate + L-Citrulline (R01398, EC 2.1.3.3). Catalysed by ornithine carbamoyltransferase: Marpi_0677.
L-Glutamate <=> Ammonia. L-Glutamate + NAD+ + H2O <=> 2-Oxoglutarate + Ammonia + NADH + H+ (R00243, EC 1.4.1.3). Catalysed by glutamate dehydrogenase (NAD(P)+): Marpi_1350.
Ammonia <=> Carbamoyl phosphate. ATP + Ammonia + HCO3- <=> ADP + Carbamoyl phosphate + H2O (R00150, EC 2.7.2.2). Catalysed by carbamate kinase: Marpi_0678.
L-Glutamate <=> Ammonia. L-Glutamate + NADP+ + H2O <=> 2-Oxoglutarate + Ammonia + NADPH + H+ (R00248, EC 1.4.1.3). Catalysed by glutamate dehydrogenase (NAD(P)+): Marpi_1350.
L-Arginine <=> L-Citrulline. L-Arginine + H2O <=> L-Citrulline + Ammonia (R00552, EC 3.5.3.6). Catalysed by arginine deiminase: Marpi_1675.
L-Glutamine => Ammonia. L-Glutamine + H2O <=> L-Glutamate + Ammonia (R00256, EC 3.5.1.2). Catalysed by phosphoribosylformylglycinamidine synthase subunit PurQ / glutaminase: Marpi_0381.
2-Oxoglutarate => L-Glutamate. L-Aspartate + 2-Oxoglutarate <=> Oxaloacetate + L-Glutamate (R00355, EC 2.6.1.1). Catalysed by aspartate aminotransferase: Marpi_0035, Marpi_1929.
